One subsystem of EMBL GEMs Mariniblastus fucicola FC18, a genome-scale metabolic model of Mariniblastus fucicola FC18: 20 reactions and 21 genes.
The model file names no subsystems; reactions are grouped by the subsystem or pathway that their identifiers have in BiGG, VMH, KEGG or MetaCyc, so a group may be only a fragment of its pathway.

1. 3-deoxy-D-arabino-heptulosonate 7-phosphate synthetase, EC 2.5.1.54
   D-Erythrose 4-phosphate + H2O + Phosphoenolpyruvate -> 2-Dehydro-3-deoxy-D-arabino-heptonate 7-phosphate + Phosphate  (cytosol)
   Genes: WP_075081586.1

2. 3-dehydroquinate synthase, EC 4.2.3.4
   2-Dehydro-3-deoxy-D-arabino-heptonate 7-phosphate -> 3-Dehydroquinate + Phosphate  (cytosol)
   Genes: WP_075081670.1 or WP_075084767.1

3. 3-dehydroquinate dehydratase, irreversible, EC 4.2.1.10
   3-Dehydroquinate -> 3-Dehydroshikimate + H2O  (cytosol)

4. Shikimate dehydrogenase, EC 1.1.1.282
   3-Dehydroshikimate + H+ + NADPH <-> NADP+ + Shikimate  (cytosol)

5. Shikimate kinase, EC 2.7.1.71
   ATP + Shikimate -> ADP + H+ + Shikimate 5-phosphate  (cytosol)
   Genes: WP_075083564.1

6. 3-phosphoshikimate 1-carboxyvinyltransferase, EC 2.5.1.19
   Phosphoenolpyruvate + Shikimate 5-phosphate <-> 5-O-(1-Carboxyvinyl)-3-phosphoshikimate + Phosphate  (cytosol)
   Genes: WP_075081528.1 or WP_075086488.1

7. Chorismate synthase, EC 4.2.3.5
   5-O-(1-Carboxyvinyl)-3-phosphoshikimate -> Chorismate + Phosphate  (cytosol)
   Genes: WP_075085440.1

8. Anthranilate synthase, EC 4.1.3.27
   Chorismate + L-Glutamine -> Anthranilate + L-Glutamate + H+ + Pyruvate  (cytosol)
   Genes: WP_075081529.1 or WP_075081773.1 or (WP_075081773.1 and WP_075084809.1)

9. Anthranilate phosphoribosyltransferase, EC 2.4.2.18
   Anthranilate + 5-Phospho-alpha-D-ribose 1-diphosphate -> Diphosphate + N-(5-Phospho-D-ribosyl)anthranilate  (cytosol)
   Genes: WP_075081773.1 or WP_075084034.1

10. Phosphoribosylanthranilate isomerase (irreversible), EC 5.3.1.24
   N-(5-Phospho-D-ribosyl)anthranilate -> 1-(2-Carboxyphenylamino)-1-deoxy-D-ribulose 5-phosphate  (cytosol)
   Genes: WP_075085498.1

11. Indole-3-glycerol-phosphate synthase, EC 4.1.1.48
   1-(2-Carboxyphenylamino)-1-deoxy-D-ribulose 5-phosphate + H+ -> C'-(3-Indolyl)-glycerol 3-phosphate + CO2 + H2O  (cytosol)
   Genes: WP_075085599.1

12. Tryptophan synthase (indoleglycerol phosphate), EC 4.2.1.20
   C'-(3-Indolyl)-glycerol 3-phosphate + L-Serine -> Glyceraldehyde 3-phosphate + H2O + L-Tryptophan  (cytosol)
   Genes: WP_075084803.1 or (WP_075084803.1 and WP_075084805.1)

13. Tryptophan synthase (indoleglycerol phosphate), EC 4.2.1.20
   C'-(3-Indolyl)-glycerol 3-phosphate -> Glyceraldehyde 3-phosphate + Indole  (cytosol)
   Genes: WP_075084805.1

14. Tryptophan synthase (indole), EC 4.2.1.20
   Indole + L-Serine -> H2O + L-Tryptophan  (cytosol)
   Genes: WP_075084803.1

15. Phenylalanine transaminase, EC 2.6.1.9
   2-Oxoglutarate + L-Phenylalanine <-> L-Glutamate + Phenylpyruvate  (cytosol)
   Genes: WP_075081652.1 or WP_075083436.1 or WP_075083575.1 or WP_075085419.1 or WP_075085818.1

16. Tyrosine transaminase, EC 2.6.1.1, 2.6.1.5, 2.6.1.57
   2-Oxoglutarate + L-Tyrosine <-> 3-(4-Hydroxyphenyl)pyruvate + L-Glutamate  (cytosol)
   Genes: WP_075081652.1 or WP_075083575.1 or WP_075085419.1 or WP_075085818.1

17. Indolepyruvate ferredoxin oxidoreductase (phenylpyvurate)
   CoA + Phenylpyruvate + Ferredoxin (oxidized form 4:2) <-> CO2 + H+ + Phenylacetyl-CoA + Ferredoxin (reduced form 4:2)  (cytosol)

18. Chorismate mutase, EC 5.4.99.5
   Chorismate -> Prephenate  (cytosol)
   Genes: WP_075085700.1

19. Prephenate dehydrogenase, EC 1.3.1.12
   NAD+ + Prephenate -> 3-(4-Hydroxyphenyl)pyruvate + CO2 + NADH  (cytosol)
   Genes: WP_075081528.1

20. Prephenate dehydratase, EC 4.2.1.91
   H+ + Prephenate -> CO2 + H2O + Phenylpyruvate  (cytosol)
   Genes: WP_075085700.1

Subsystem: Tyrosine, Tryptophan, and Phenylalanine Metabolism